Organism: Fragaria vesca
Source: MapMan bin assignment (PLAZA 5.0)

Genes assigned to this bin (7):
FvH4_3g45841, FvH4_4g00190, FvH4_6g36470, FvH4_3g45840, FvH4_4g21030, FvH4_3g13840, FvH4_5g30420

MapMan bin: RNA processing > RNA modification > mRNA methylation > N6-methyladenosine methylation reading > methylation reader (ECT)
Identifier: 16.5.8.2.1
Parent bin: RNA processing > RNA modification > mRNA methylation > N6-methyladenosine methylation reading
